# Protein modification > phosphorylation > protein tyrosine phosphatase (PTP) superfamily > PTP phosphatase (SSU72)

Organism: Daucus carota
Source: MapMan bin assignment (PLAZA 5.0)

Genes assigned to this bin (1):
- DCAR_011383

Identifier: 18.4.24.3
Parent bin: Protein modification > phosphorylation > protein tyrosine phosphatase (PTP) superfamily
